5-methoxycarbonylmethyl-2-thiouridine-tRNA biosynthesis in Drymodes brunneopygia

Class: tRNA modification. Proteins placed by automatic annotation (unreviewed entries).

Other members. Genes: Elp1 (DRYBRU_R06846, A0A7L3JZH0), Elp6 (DRYBRU_R11058, A0A7L3K022), Urm1 (DRYBRU_R12972, A0A7L3K4D8), Elp4 (DRYBRU_R04219, A0A7L3K8Z7), Elp2 (DRYBRU_R03825, A0A7L3KRY9)
